Phosphatidylethanolamine biosynthesis in Geothermobacter hydrogeniphilus

Class: Phospholipid metabolism. Proteins placed by automatic annotation (unreviewed entries).

Sub-pathway: phosphatidylethanolamine from CDP-diacylglycerol
Step 2 of 2: phosphatidylserine decarboxylase (EC 4.1.1.65). Genes: psd (B5V00_09535, A0A1X0Y351)
  a 1,2-diacyl-sn-glycero-3-phospho-L-serine + H(+) = a 1,2-diacyl-sn-glycero-3-phosphoethanolamine + CO2 [RHEA:20828]
